Organism: Syntrophobacter fumaroxidans MPOB, genome GCF_000014965.1 (Thermodesulfobacteriota); 2 of 18 orthologous groups of one pathway present.

- VirD4, Type IV secretion/DNA transfer system ATPase VirD4/TraG/TraD (COG3505): SFUM_RS10510 (WP_011698883.1, 205 aa)
- TraF, Type IV secretion/DNA transfer system protease TraF (COG4959): SFUM_RS02765 (WP_011697408.1, 221 aa)
Not found in this genome: VirB1 (COG6031), VirB2 (COG3838), VirB3 (COG3702), VirB4 (COG3451), VirB5 (COG6032), VirB6 (COG3704), VirB7 (COG6033), VirB8 (COG3736), VirB9 (COG3504), VirB10 (COG2948), VirB11 (COG0630), VirD2 (COG3843), VirJ (COG3946), TrbD (COG5268), TrbF (COG3701), TrbL (COG3846)

Pathway or system: Type IV secretion system.
